# Glycerolipid metabolism - Streptococcus chenjunshii
KEGG pathway schj00561
Organism: Streptococcus chenjunshii (Prokaryotes > Bacteria > Bacilli > Streptococcus)
The steps and any description are KEGG's general ones. This genome's genes are matched to them by orthology.
Only part of this genome's gene assignments is listed here.
Class: Metabolism > Lipid metabolism

Reactions
Acyl phosphate + sn-Glycerol 3-phosphate => 1-Acyl-sn-glycerol 3-phosphate. Acyl phosphate + sn-Glycerol 3-phosphate <=> 1-Acyl-sn-glycerol 3-phosphate + Orthophosphate (R12241, EC 2.3.1.275). Catalysed by acyl phosphate:glycerol-3-phosphate acyltransferase: plsY (DDV21_005645).
1,2-Diacyl-sn-glycerol => 1,2-Diacyl-3-alpha-D-glucosyl-sn-glycerol. UDP-glucose + 1,2-Diacyl-sn-glycerol <=> UDP + 1,2-Diacyl-3-alpha-D-glucosyl-sn-glycerol (R10850, EC 2.4.1.337). Catalysed by 1,2-diacylglycerol 3-alpha-glucosyltransferase: DDV21_008305.
1,2-Diacyl-3-alpha-D-glucosyl-sn-glycerol => alpha-Kojibiosyldiacylglycerol. UDP-glucose + 1,2-Diacyl-3-alpha-D-glucosyl-sn-glycerol <=> UDP + alpha-Kojibiosyldiacylglycerol (R05164, EC 2.4.1.208). Catalysed by 1,2-diacylglycerol-3-alpha-glucose alpha-1,2-glucosyltransferase: DDV21_008310.
Acyl-[acyl-carrier protein] => Acyl phosphate. Acyl-[acyl-carrier protein] + Orthophosphate <=> Acyl phosphate + Acyl-carrier protein (R12240, EC 2.3.1.274). Catalysed by phosphate acyltransferase: plsX (DDV21_000250).
